MapMan bin: Protein biosynthesis > ribosome biogenesis > large ribosomal subunit (LSU) > LSU processome > pre-60S ribosomal subunit nuclear assembly > assembly factor (SMO4)
Species: Trochodendron aralioides
Database: MapMan bin assignment (PLAZA 5.0)
Identifier: 17.1.2.2.1.8
Parent bin: Protein biosynthesis > ribosome biogenesis > large ribosomal subunit (LSU) > LSU processome > pre-60S ribosomal subunit nuclear assembly

Genes assigned to this bin (1):
- TAR623G1472
